# Coenzyme metabolism > thiamine pyrophosphate biosynthesis > hydroxymethylpyrimidine diphosphate biosynthesis > thiamine monophosphate phosphatase (Th2)

Organism: Triticum dicoccoides
Source: MapMan bin assignment (PLAZA 5.0)

Genes assigned to this bin (2):
- LOC119327757 (bifunctional TH2 protein, mitochondrial-like)
- LOC119342087 (bifunctional TH2 protein, mitochondrial-like)

Identifier: 7.2.1.3
Parent bin: Coenzyme metabolism > thiamine pyrophosphate biosynthesis > hydroxymethylpyrimidine diphosphate biosynthesis
